Organism: Elaeis guineensis
Source: MapMan bin assignment (PLAZA 5.0)

Invertase activities (12):
p5.00_sc00045_p0183 p5.00_sc00348_p0026 p5.00_sc00012_p0069 p5.00_sc00026_p0001 p5.00_sc00013_p0059 p5.00_sc00146_p0037 p5.00_sc00012_p0070 p5.00_sc00033_p0204 p5.00_sc00010_p0037 p5.00_sc00182_p0068 p5.00_sc00083_p0041 p5.00_sc00337_p0015

Synthase (4):
p5.00_sc00102_p0026, p5.00_sc00017_p0040, p5.00_sc00070_p0060, p5.00_sc00014_p0250

Hexokinase (8):
p5.00_sc00032_p0099, p5.00_sc00030_p0090, p5.00_sc00158_p0013, p5.00_sc00083_p0024, p5.00_sc00059_p0030, p5.00_sc00116_p0001, p5.00_sc00001_p0134, p5.00_sc00158_p0014

Fructose kinase (7):
p5.00_sc00004_p0412, p5.00_sc00006_p0106, p5.00_sc00016_p0011, p5.00_sc00060_p0021, p5.00_sc00060_p0095, p5.00_sc00272_p0025, p5.00_sc00481_p0016

MapMan bin: Carbohydrate metabolism > sucrose metabolism > degradation
Identifier: 3.1.4
Parent bin: Carbohydrate metabolism > sucrose metabolism
Child terms with annotated genes: Carbohydrate metabolism > sucrose metabolism > degradation > invertase activities (12); Carbohydrate metabolism > sucrose metabolism > degradation > sucrose synthase (4); Carbohydrate metabolism > sucrose metabolism > degradation > hexokinase (8); Carbohydrate metabolism > sucrose metabolism > degradation > fructose kinase (7)
